A KEGG organism pathway
Organism: Prevotella sp. oral taxon 299 (Prokaryotes > Bacteria > Bacteroidota > Prevotella)
Projected from a reference pathway through KEGG orthologs, so not all of it need apply to this organism.

[Genes]
HMPREF0669_00371: ribosomal protein S1 [K02945]
HMPREF0669_00688: 30S ribosomal protein S2 [K02967]
HMPREF0669_01500: 30S ribosomal protein S3 [K02982]
HMPREF0669_01520: 30S ribosomal protein S4 [K02986]
HMPREF0669_01511: 30S ribosomal protein S5 [K02988]
HMPREF0669_01617: 30S ribosomal protein S6 [K02990]
HMPREF0669_01491: 30S ribosomal protein S7 [K02992]
HMPREF0669_01508: 30S ribosomal protein S8 [K02994]
HMPREF0669_00687: 30S ribosomal protein S9 [K02996]
HMPREF0669_01493: 30S ribosomal protein S10 [K02946]
HMPREF0669_01519: 30S ribosomal protein S11 [K02948]
HMPREF0669_01490: 30S ribosomal protein S12 [K02950]
HMPREF0669_01518: 30S ribosomal protein S13 [K02952]
HMPREF0669_01507: 30S ribosomal protein S14 [K02954]
HMPREF0669_01600: 30S ribosomal protein S15 [K02956]
HMPREF0669_00310: 30S ribosomal protein S16 [K02959]
HMPREF0669_01503: 30S ribosomal protein S17 [K02961]
HMPREF0669_01618: 30S ribosomal protein S18 [K02963]
HMPREF0669_01498: 30S ribosomal protein S19 [K02965]
HMPREF0669_00966: 30S ribosomal protein S20 [K02968]
HMPREF0669_01468: 30S ribosomal protein S21 [K02970]
HMPREF0669_01474: 50S ribosomal protein L1 [K02863]
HMPREF0669_01497: 50S ribosomal protein L2 [K02886]
HMPREF0669_01494: 50S ribosomal protein L3 [K02906]
HMPREF0669_01495: 50S ribosomal protein L4 [K02926]
HMPREF0669_01506: 50S ribosomal protein L5 [K02931]
HMPREF0669_01509: 50S ribosomal protein L6 [K02933]
HMPREF0669_01476: 50S ribosomal protein L7/L12 [K02935]
HMPREF0669_01619: ribosomal protein L9 [K02939]
HMPREF0669_01475: hypothetical protein [K02864]
HMPREF0669_01473: 50S ribosomal protein L11 [K02867]
HMPREF0669_00686: ribosomal protein L13 [K02871]
HMPREF0669_01504: 50S ribosomal protein L14 [K02874]
HMPREF0669_01513: 50S ribosomal protein L15 [K02876]
HMPREF0669_01501: 50S ribosomal protein L16 [K02878]
HMPREF0669_01522: 50S ribosomal protein L17 [K02879]
HMPREF0669_01034: 50S ribosomal protein L17 [K02879]
HMPREF0669_01510: 50S ribosomal protein L18 [K02881]
HMPREF0669_01100: 50S ribosomal protein L19 [K02884]
HMPREF0669_01725: 50S ribosomal protein L20 [K02887]
HMPREF0669_01647: 50S ribosomal protein L21 [K02888]
HMPREF0669_01499: 50S ribosomal protein L22 [K02890]
HMPREF0669_01496: hypothetical protein [K02892]
HMPREF0669_01505: 50S ribosomal protein L24 [K02895]
HMPREF0669_00116: ribosomal protein L25, Ctc-form [K02897]
HMPREF0669_01648: 50S ribosomal protein L27 [K02899]
HMPREF0669_01629: 50S ribosomal protein L28 [K02902]
HMPREF0669_01502: ribosomal protein L29 [K02904]
HMPREF0669_01512: ribosomal protein L30 [K02907]
HMPREF0669_00154: 50S ribosomal protein L31 type B [K02909]
HMPREF0669_01753: 50S ribosomal protein L32 [K02911]
HMPREF0669_01628: 50S ribosomal protein L33 [K02913]
HMPREF0669_01441: 50S ribosomal protein L34 [K02914]
HMPREF0669_01724: ribosomal protein L35 [K02916]
HMPREF0669_01517: 50S ribosomal protein L36 [K02919]
HMPREF0669_03052: 16S ribosomal RNA [K01977]
HMPREF0669_03055: 16S ribosomal RNA [K01977]
HMPREF0669_03058: 16S ribosomal RNA [K01977]
HMPREF0669_03049: 16S ribosomal RNA [K01977]
HMPREF0669_03053: 23S ribosomal RNA [K01980]
HMPREF0669_03056: 23S ribosomal RNA [K01980]
HMPREF0669_03050: 23S ribosomal RNA [K01980]
HMPREF0669_03059: 23S ribosomal RNA [K01980]
HMPREF0669_03051: 5S ribosomal RNA [K01985]
HMPREF0669_03060: 5S ribosomal RNA [K01985]
HMPREF0669_03057: 5S ribosomal RNA [K01985]
HMPREF0669_03054: 5S ribosomal RNA [K01985]

Name of this pathway: Ribosome - Prevotella sp. oral taxon 299
KEGG pathway pro03010
Class: Genetic Information Processing > Translation
